L-leucine biosynthesis in Flavobacterium flevense

Class: Amino-acid biosynthesis. Proteins placed by automatic annotation (unreviewed entries).

Sub-pathway: L-leucine from 3-methyl-2-oxobutanoate
Step 2 of 4: 3-isopropylmalate dehydratase (EC 4.2.1.33). Genes: FFL01_32270 (A0A4Y4AZR0), leuC (FFL01_32260, A0A4Y4B3R8)
  (2R,3S)-3-isopropylmalate = (2S)-2-isopropylmalate [RHEA:32287]
Step 3 of 4: 3-isopropylmalate dehydrogenase (EC 1.1.1.85). Genes: leuB_1 (FFL01_00470, A0A4Y4AQJ0), leuB_2 (FFL01_32290, A0A4Y4B382)
  (2R,3S)-3-isopropylmalate + NAD(+) = 4-methyl-2-oxopentanoate + CO2 + NADH [RHEA:32271]
Step 4 of 4: branched-chain-amino-acid transaminase (EC 2.6.1.42). Genes: FFL01_14210 (A0A4Y4AXM2)
  L-isoleucine + 2-oxoglutarate = (S)-3-methyl-2-oxopentanoate + L-glutamate [RHEA:24801]
  L-leucine + 2-oxoglutarate = 4-methyl-2-oxopentanoate + L-glutamate [RHEA:18321]
  L-valine + 2-oxoglutarate = 3-methyl-2-oxobutanoate + L-glutamate [RHEA:24813]
